Organism: Vanilla planifolia
Source: MapMan bin assignment (PLAZA 5.0)

Phospholipase A (1):
HPP92_005359

13-lipoxygenase (2):
HPP92_023780, HPP92_028263

Allene oxidase synthase (2):
HPP92_019642, HPP92_023070

Allene oxidase cyclase (1):
HPP92_023083

Oxophytodienoate export protein (1):
HPP92_008037

Oxophytodienoate reductase (1):
HPP92_016194

OPC-8:CoA oxidase (1):
HPP92_022429

Acyl-CoA thioesterase (1):
HPP92_008506

MapMan bin: Phytohormone action > jasmonic acid > biosynthesis
Identifier: 11.7.1
Parent bin: Phytohormone action > jasmonic acid
Child terms with annotated genes: Phytohormone action > jasmonic acid > biosynthesis > phospholipase A (DAD1) (1); Phytohormone action > jasmonic acid > biosynthesis > 13-lipoxygenase (LOX) (2); Phytohormone action > jasmonic acid > biosynthesis > allene oxidase synthase (AOS) (2); Phytohormone action > jasmonic acid > biosynthesis > allene oxidase cyclase (AOC) (1); Phytohormone action > jasmonic acid > biosynthesis > oxophytodienoate export protein (JASSY) (1); Phytohormone action > jasmonic acid > biosynthesis > oxophytodienoate reductase (OPR3) (1); Phytohormone action > jasmonic acid > biosynthesis > OPC-8:CoA oxidase (ACX1) (1); Phytohormone action > jasmonic acid > biosynthesis > acyl-CoA thioesterase (ACH) (1)
